# DNA damage response > DNA damage sensing and signalling > DNA damage checkpoint activation > 9-1-1 DNA damage sensor complex > component HUS1

Organism: Olea europaea
Source: MapMan bin assignment (PLAZA 5.0)

Genes assigned to this bin (1):
- Oeu027841.1

Identifier: 14.1.3.2.3
Parent bin: DNA damage response > DNA damage sensing and signalling > DNA damage checkpoint activation > 9-1-1 DNA damage sensor complex
